Butanoate metabolism - Corynebacterium endometrii
KEGG pathway cee00650
Organism: Corynebacterium endometrii (Prokaryotes > Bacteria > Actinomycetota > Corynebacterium)
Derived from the reference map by orthology, which does not show that the pathway is active here.
Class: Metabolism > Carbohydrate metabolism

## Reactions
  Acetyl-CoA <=> Acetoacetyl-CoA. 2 Acetyl-CoA <=> CoA + Acetoacetyl-CoA (R00238, EC 2.3.1.9). Catalysed by acetyl-CoA C-acetyltransferase: CENDO_01325, bktB (CENDO_02040), fadI (CENDO_03175).
  Succinate semialdehyde => Succinate. Succinate semialdehyde + NAD+ + H2O <=> Succinate + NADH + H+ (R00713, EC 1.2.1.16). Catalysed by succinate-semialdehyde dehydrogenase / glutarate-semialdehyde dehydrogenase: gabD1 (CENDO_02740), gabD2 (CENDO_04255), gabD3 (CENDO_11055).
  Succinate semialdehyde => Succinate. Succinate semialdehyde + NADP+ + H2O <=> Succinate + NADPH + H+ (R00714, EC 1.2.1.16, 1.2.1.79). Catalysed by succinate-semialdehyde dehydrogenase / glutarate-semialdehyde dehydrogenase: gabD1, gabD2, gabD3.
  Succinate <=> Fumarate. Quinone + Succinate <=> Hydroquinone + Fumarate (R02164, EC 1.3.5.1). Catalysed by succinate dehydrogenase flavoprotein subunit: frdA (CENDO_01420); succinate dehydrogenase iron-sulfur subunit: frdB (CENDO_01425); succinate dehydrogenase cytochrome b subunit: CENDO_01415.
  Pyruvate => Acetyl-CoA. Acetyl-CoA + Formate <=> CoA + Pyruvate (R00212, EC 2.3.1.54). Catalysed by formate C-acetyltransferase: pflB2 (CENDO_09100).
  Pyruvate => (S)-2-Acetolactate. (S)-2-Acetolactate + CO2 <=> 2 Pyruvate (R00226, EC 2.2.1.6). Catalysed by acetolactate synthase I/II/III large subunit: ilvB (CENDO_05050); acetolactate synthase I/III small subunit: ilvH (CENDO_05055).
  Butanal => Butanoyl-CoA. Butanal + CoA + NAD+ <=> Butanoyl-CoA + NADH + H+ (R01172, EC 1.2.1.10). Catalysed by acetaldehyde dehydrogenase: mhpF (CENDO_02770).
  Crotonoyl-CoA <=> (S)-3-Hydroxybutanoyl-CoA. (S)-3-Hydroxybutanoyl-CoA <=> Crotonoyl-CoA + H2O (R03026, EC 4.2.1.17). Catalysed by enoyl-CoA hydratase: echA1 (CENDO_01315).
  (S)-3-Hydroxybutanoyl-CoA <=> Acetoacetyl-CoA. (S)-3-Hydroxybutanoyl-CoA + NAD+ <=> Acetoacetyl-CoA + NADH + H+ (R01975, EC 1.1.1.35). Catalysed by 3-hydroxyacyl-CoA dehydrogenase: fadN (CENDO_02045).
  (S)-3-Hydroxybutanoyl-CoA <=> Acetoacetyl-CoA. (S)-3-Hydroxybutanoyl-CoA + NADP+ <=> Acetoacetyl-CoA + NADPH + H+ (R01976, EC 1.1.1.157). Catalysed by 3-hydroxybutyryl-CoA dehydrogenase: mmgB1 (CENDO_03505), mmgB3 (CENDO_05160).
  Succinyl-CoA <=> Succinate. Succinyl-CoA + Acetate <=> Acetyl-CoA + Succinate (R10343, EC 2.8.3.18). Catalysed by succinyl-CoA:acetate CoA-transferase: cat1 (CENDO_09430).
